# Motor proteins - Theobroma cacao (cacao)
KEGG pathway tcc04814
Organism: Theobroma cacao (cacao) (Eukaryotes > Plants > Eudicots > Mallow family)
The steps and any description are KEGG's general ones. This genome's genes are matched to them by orthology.
Class: Cellular Processes > Cell motility

Genes:
  18587934: dynein light chain 1, cytoplasmic [K10418]
  18588582: dynein light chain 1, cytoplasmic [K10418]
  18588729: uncharacterized LOC18588729 [K10418]
  18593813: dynein light chain 2, cytoplasmic [K10418]
  18593936: dynein light chain, cytoplasmic [K10418]
  18595942: dynein light chain LC6, flagellar outer arm [K10418]
  18596964: dynein light chain 1, cytoplasmic [K10418]
  18597671: dynein light chain LC6, flagellar outer arm [K10418]
  18603532: dynein light chain 1, cytoplasmic [K10418]
  18605351: uncharacterized LOC18605351 [K10418]
  18609851: dynein light chain 1, cytoplasmic [K10418]
  CPA (18600476): F-actin-capping protein subunit alpha [K10364]
  CPB (18593086): probable F-actin-capping protein subunit beta [K10365]
  108663300: tubulin alpha-3 chain-like [K07374]
  18589573: tubulin alpha-3 chain [K07374]
  18591892: tubulin alpha-4 chain [K07374]
  18599856: tubulin alpha-3 chain [K07374]
  18601487: tubulin alpha chain [K07374]
  TUA2 (18608121): tubulin alpha-2 chain [K07374]
  18611369: tubulin alpha chain [K07374]
  18590034: tubulin beta-5 chain [K07375]
  18590035: tubulin beta-5 chain [K07375]
  TUB7 (18590570): tubulin beta-8 chain [K07375]
  18591559: tubulin beta-6 chain [K07375]
  18595063: tubulin beta chain [K07375]
  18597621: tubulin beta-8 chain [K07375]
  18598602: tubulin beta-4 chain [K07375]
  18604329: tubulin beta chain [K07375]
  18605569: tubulin beta-1 chain [K07375]
  18606503: tubulin beta-9 chain [K07375]
  18606517: tubulin beta-7 chain [K07375]
  TUBG1 (18614023): tubulin gamma-1 chain [K10389]
  ARK2 (18614283): armadillo repeat-containing kinesin-like protein 2 [K10396; EC 5.6.1.3]
  18590800: kinesin-like protein KIN-5D [K10398]
  18597821: kinesin-like protein KIN-5B [K10398]
  18598269: kinesin-like protein KIN-5C [K10398]
  TES (18588219): kinesin-like protein KIN-7B [K11498]
  18591490: kinesin-like protein KIN-7F [K11498]
  ZCF125 (18591940): kinesin-like protein KIN-7N [K11498]
  18592370: kinesin-like protein KIN-7C, mitochondrial [K11498]
  18598763: kinesin-like protein KIN-7O [K11498]
  18599147: kinesin-like protein KIN-7K, chloroplastic [K11498]
  HIK (18604180): kinesin-like protein NACK1 [K11498]
  18607688: kinesin-like protein KIN-7E [K11498]
  18607709: kinesin-like protein KIN-7D, mitochondrial [K11498]
  18610803: kinesin-like protein KIN-7H [K11498]
  LOC18604967 (18604967): kinesin-like protein KIF18B [K26157]
  LOC18611381 (18611381): kinesin-like protein KIF19 [K26157]
  LOC18597759 (18597759): kinesin-like protein KIF22 [K10403]
  LOC18605587 (18605587): kinesin-like protein KIF22 [K10403]
  LOC18590181 (18590181): phragmoplast orienting kinesin 2 [K10400]
  LOC18593379 (18593379): kinesin-like protein KIN12B [K10400]
  LOC18602601 (18602601): kinesin-like protein KIN12B [K10400]
  POK1 (18603744): phragmoplast orienting kinesin-1 [K10400]
  POK2 (18607877): phragmoplast orienting kinesin 2 [K10400]
  18588607: kinesin-13A [K10393]
  18595927: kinesin-13A [K10393]
  18603510: kinesin-13A [K10393]
  18586098: actin-66 [K10355]
  18590701: actin [K10355]
  18597766: actin [K10355]
  18599107: actin [K10355]
  18605909: actin-7 [K10355]
  18607391: actin-100 [K10355]
  18611763: actin-7 [K10355]
  XI-I (18588161): myosin-15 [K28914]
  18588332: myosin-17 [K28914]
  ATM2 (18593818): myosin-2 [K28915]
  18596188: myosin-17 [K28914]
  18600128: myosin-11 [K28914]
  18602860: myosin-6 [K28914]
  18613018: myosin-6 [K28914]
  XIJ (18613193): myosin-16 [K28914]
